UMP biosynthesis via de novo pathway in Paraburkholderia dinghuensis

Class: Pyrimidine metabolism. Proteins placed by automatic annotation (unreviewed entries).

Sub-pathway: (S)-dihydroorotate from bicarbonate
Step 1 of 3: carbamoyl-phosphate synthase (glutamine-hydrolyzing) (EC 6.3.5.5); glutaminase (EC 3.5.1.2). Genes: carA (D1Y85_25450, A0A3N6PME6)
  hydrogencarbonate + L-glutamine + 2 ATP + H2O = carbamoyl phosphate + L-glutamate + 2 ADP + phosphate + 2 H(+) [RHEA:18633]
  L-glutamine + H2O = L-glutamate + NH4(+) [RHEA:15889]
Step 1 of 3: carbamoyl-phosphate synthase (glutamine-hydrolyzing) (EC 6.3.5.5); carbamoyl-phosphate synthase (ammonia) (EC 6.3.4.16). Genes: carB (D1Y85_25445, A0A3N6MGP9)
  hydrogencarbonate + L-glutamine + 2 ATP + H2O = carbamoyl phosphate + L-glutamate + 2 ADP + phosphate + 2 H(+) [RHEA:18633]
  hydrogencarbonate + NH4(+) + 2 ATP = carbamoyl phosphate + 2 ADP + phosphate + 2 H(+) [RHEA:18029]
Step 2 of 3: aspartate carbamoyltransferase (EC 2.1.3.2). Genes: D1Y85_23850 (A0A3N6PPL9), pyrB (D1Y85_04745, A0A3N6Q0C9)
  carbamoyl phosphate + L-aspartate = N-carbamoyl-L-aspartate + phosphate + H(+) [RHEA:20013]
Step 3 of 3: dihydroorotase (EC 3.5.2.3). Genes: pyrC (D1Y85_24550, A0A3N6MAB3)
  (S)-dihydroorotate + H2O = N-carbamoyl-L-aspartate + H(+) [RHEA:24296]

Sub-pathway: orotate from (S)-dihydroorotate (quinone route)
Step 1 of 1: dihydroorotate dehydrogenase (quinone) (EC 1.3.5.2). Genes: pyrD (D1Y85_08910, A0A3N6NEP5)
  (S)-dihydroorotate + a quinone = orotate + a quinol [RHEA:30187]

Sub-pathway: UMP from orotate
Step 1 of 2: orotate phosphoribosyltransferase (EC 2.4.2.10). Genes: pyrE (D1Y85_26310, A0A3N6MB70)
  orotidine 5'-phosphate + diphosphate = orotate + 5-phospho-alpha-D-ribose 1-diphosphate [RHEA:10380]
Step 2 of 2: orotidine-5'-phosphate decarboxylase (EC 4.1.1.23). Genes: pyrF (D1Y85_25805, A0A3N6MFZ2)
  orotidine 5'-phosphate + H(+) = UMP + CO2 [RHEA:11596]
